A KEGG organism pathway
Organism: Agrobacterium radiobacter (Prokaryotes > Bacteria > Alphaproteobacteria > Agrobacterium)
Derived from the reference map by orthology, which does not show that the pathway is active here.
Only part of this genome's gene assignments is listed here.

Interactions and regulation (reference wiring, genes placed by orthology):
* Key: -> activation, -| inhibition, => induced expression, =| repressed expression, --- binding, -+- dissociation, ..> indirect effect, -/- lost interaction, ... state change.
* Orthophosphate is linked to phoR (relation type not given)
* phoR -> phoB (phosphorylation)
* Succinate/(S)-Malate/L-Aspartate is linked to ACN9MK_13130 [dctB] (relation type not given)
* chvG -> chvI (phosphorylation)
* chpT -| cpdR (phosphorylation)

Genes:
* ccoN (ACN9MK_06130): cytochrome c oxidase cbb3-type subunit I [K00404; EC 7.1.1.9]
* ccoO (ACN9MK_06125): cytochrome c oxidase cbb3-type subunit II [K00405]
* ccoP (ACN9MK_06115): cytochrome c oxidase cbb3-type subunit III [K00406]
* petA (ACN9MK_09480): ubiquinol-cytochrome c reductase iron-sulfur subunit [K00411; EC 7.1.1.8]
* cydX (ACN9MK_17710): cytochrome bd-I ubiquinol oxidase subunit X [K00424; EC 7.1.1.7]
* cydB (ACN9MK_17715): cytochrome bd ubiquinol oxidase subunit II [K00426; EC 7.1.1.7]
* cheR (ACN9MK_00785): chemotaxis protein methyltransferase CheR [K00575; EC 2.1.1.80]
* ACN9MK_00110: [protein-PII] uridylyltransferase [K00990; EC 2.7.7.59]
* ampC (ACN9MK_23515): beta-lactamase class C [K01467; EC 3.5.2.6]
* dnaA (ACN9MK_00005): chromosomal replication initiator protein [K02313]
* ACN9MK_00905: flagellin [K02406]
* ACN9MK_00915: flagellin [K02406]
* motA (ACN9MK_00990): chemotaxis protein MotA [K02556]
* rpoN (ACN9MK_00045): RNA polymerase sigma-54 factor [K03092]
* cheB (ACN9MK_00790): two-component system, chemotaxis family, protein-glutamate methylesterase/glutaminase [K03412; EC 3.1.1.61, 3.5.1.44]
* uraH (ACN9MK_09905): 5-hydroxyisourate hydrolase [K07127; EC 3.5.2.17]
* msrP (ACN9MK_07875): methionine sulfoxide reductase catalytic subunit [K07147; EC 1.8.-.-]
* phoR (ACN9MK_00475): two-component system, OmpR family, phosphate regulon sensor histidine kinase PhoR [K07636; EC 2.7.13.3]
* phoB (ACN9MK_00505): two-component system, OmpR family, phosphate regulon response regulator PhoB [K07657]
* ntrC (ACN9MK_05620): two-component system, NtrC family, nitrogen regulation response regulator GlnG [K07712]
* ACN9MK_24070: tripartite tricarboxylate transporter permease [K07793]
* ACN9MK_13145: tripartite tricarboxylate transporter TctB family protein [K07794]
* ACN9MK_24075: tripartite tricarboxylate transporter TctB family protein [K07794]
* ACN9MK_13085: c-type cytochrome [K08738]
* ACN9MK_18035: c-type cytochrome [K08738]
* ACN9MK_26455: acid phosphatase [K09474; EC 3.1.3.2]
* ACN9MK_13130: sensor histidine kinase [K10125; EC 2.7.13.3]
* ACN9MK_02790: sensor histidine kinase [K11357; EC 2.7.13.3]
* chpT (ACN9MK_10560): histidine phosphotransferase ChpT [K13588]
* cpdR (ACN9MK_19160): two-component system, cell cycle response regulator CpdR [K13589]
* chvG (ACN9MK_12755): two-component system, OmpR family, sensor histidine kinase ChvG [K14980; EC 2.7.13.3]
* chvI (ACN9MK_12760): two-component system, OmpR family, response regulator ChvI [K14981]
* actS (ACN9MK_12850): two-component system, sensor histidine kinase RegB [K15011; EC 2.7.13.3]
* uppB (ACN9MK_04725): tyrosine-protein kinase Etk/Wzc [K16692; EC 2.7.10.3]
* msrQ (ACN9MK_07880): methionine sulfoxide reductase heme-binding subunit [K17247]
* ACN9MK_11800: low molecular weight protein-tyrosine-phosphatase [K25307; EC 3.1.3.48]

Name of this pathway: Two-component system - Agrobacterium radiobacter
KEGG pathway arai02020
Class: Environmental Information Processing > Signal transduction
